Selenocysteinyl-tRNA(Sec) biosynthesis in Bremerella cremea

Class: Aminoacyl-tRNA biosynthesis. Proteins placed by automatic annotation (unreviewed entries).

Sub-pathway: L-seryl-tRNA(Sec) from L-serine and tRNA(Sec)
Step 1 of 1: serine--tRNA ligase (EC 6.1.1.11). Genes: serS (DTL42_06925, A0A368KZD7)
  tRNA(Sec) + L-serine + ATP = L-seryl-tRNA(Sec) + AMP + diphosphate + H(+) [RHEA:42580]
  tRNA(Ser) + L-serine + ATP = L-seryl-tRNA(Ser) + AMP + diphosphate + H(+) [RHEA:12292]
